# Multi-process regulation > ROP-GTPase regulatory system > RopGAP GTPase-activating activities > regulatory protein (ARO) of RenGAP activity

Organism: Chenopodium quinoa
Source: MapMan bin assignment (MapMan store resource 546)

Genes assigned to this bin (7):
- aur62005454-ra
- aur62008156-ra
- aur62013062-ra
- aur62024290-ra
- aur62028736-ra
- aur62029471-ra
- aur62044215-ra

Identifier: 27.5.2.3
Parent bin: Multi-process regulation > ROP-GTPase regulatory system > RopGAP GTPase-activating activities
